EMBL GEMs Urmitella timonensis Marseille P2918, a genome-scale metabolic model of Urmitella timonensis Marseille P2918: subsystems with one or two reactions
The model file names no subsystems; reactions are grouped by the subsystem or pathway that their identifiers have in BiGG, VMH, KEGG or MetaCyc, so a group may be only a fragment of its pathway.

Aromatic Compounds Degradation, B Ketoadipate pathway
1. 3-oxoadipate CoA-transferase, EC 2.8.3.6
   Succinyl-CoA + 3-Oxoadipate => 3-Oxoadipyl-CoA + Succinate  (cytosol)

Benzoate degradation
1. 3-oxoadipyl-CoA thiolase, EC 2.3.1.174
   CoA + 3-Oxoadipyl-CoA => Acetyl-CoA + Succinyl-CoA  (cytosol)
   Genes: WP_072509307.1

Lipids
1. Acetyl CoA C acyltransferase  decanoyl CoA, EC 2.3.1.16
   Acetyl-CoA + Decanoyl CoA <=> 3-Oxododecanoyl-CoA + CoA  (cytosol)
2. Acyl CoA dehydrogenase  decanoyl CoA, EC 1.1.1, 1.3.99.3
   NAD+ + Decanoyl CoA <=> Trans-Dec-2-enoyl-CoA + H+ + NADH  (cytosol)

Aminosugars metabolism
1. Phosphoacetylglucosamine mutase, EC 5.4.2.3
   N-Acetyl-D-glucosamine 6-phosphate <=> N-Acetyl-D-glucosamine 1-phosphate  (cytosol)
   Genes: WP_072510278.1

Nucleotides
1. Adenylate kinase (d form)
   DAMP + DATP <=> 2 DADP  (cytosol)
   Genes: WP_072510296.1

IMP Biosynthesis
1. Phosphoribosylaminoimidazole carboxylase, EC 4.1.1.21
   5-amino-1-(5-phospho-D-ribosyl)imidazole + CO2 <=> 5-amino-1-(5-phospho-D-ribosyl)imidazole-4-carboxylate + H+  (cytosol)
   Genes: WP_072509604.1

Methylglyoxal Metabolism
1. Methylglyoxal synthase, EC 4.2.3.3
   Dihydroxyacetone phosphate => Methylglyoxal + Phosphate  (cytosol)
   Genes: WP_072510091.1 (can also be spontaneous)
2. Aldose reductase (methylglyoxal), EC 1.1.1.-
   H+ + Methylglyoxal + NADPH => Acetol + NADP+  (cytosol)
   Genes: WP_072509215.1 or WP_072509450.1

Ubiquinone Biosynthesis
1. S-adenosylmethione:2-demthylmenaquinone methyltransferase (menaquinone 8)
   2-Demethylmenaquinone 8 + S-Adenosyl-L-methionine + H+ => S-Adenosyl-L-homocysteine + Menaquinol 8  (cytosol)
   Genes: WP_072510562.1

Phenylalanine, tyrosine and tryptophan biosynthesis
1. Anthranilate synthase 2, EC 4.1.3.27
   Chorismate + Ammonium => Anthranilate + H+ + H2O + Pyruvate  (cytosol)

ATP-driven transport
1. L-arginine transport via ABC system, EC 3.6.3.21
   ATP [cytosol] + H2O [cytosol] + L-Arginine [extracellular space] => ADP [cytosol] + L-Arginine [cytosol] + H+ [cytosol] + Phosphate [cytosol]
   Genes: WP_072509907.1 and WP_072509908.1 and WP_072510338.1
2. L-lysine transport via ABC system, EC 3.6.3.21
   ATP [cytosol] + H2O [cytosol] + L-Lysine [extracellular space] => ADP [cytosol] + H+ [cytosol] + L-Lysine [cytosol] + Phosphate [cytosol]
   Genes: WP_079985970.1

Aromatic Compound degradation
1. Benzoylsuccinyl-CoA thiolase
   CoA + 4 H+ + O-Succinylbenzoyl-CoA <=> Succinyl-CoA + Benzoyl-CoA  (cytosol)
2. Succinyl:benzoate CoA transferase
   4 H+ + Succinyl-CoA + Benzoate <=> Succinate + Benzoyl-CoA  (cytosol)

Alternate Carbon and Nitrogen source, Amines and Polyamines Metabolism
1. CHOLINE-SULFATASE-RXN, EC 3.1.6.6
   H2O + Choline sulfate => Choline + H+ + Sulfate  (cytosol)
   Genes: WP_072509529.1

Redox Metabolism
1. CYTBD2
   2 H+ [cytosol] + Menaquinol 8 [cytosol] + 0.5 O2 [cytosol] => H2O [cytosol] + Menaquinone 8 [cytosol] + 2 H+ [extracellular space]
   Genes: WP_072509372.1 and WP_072509374.1 and WP_072509375.1 and WP_079985871.1

Pyrimidine metabolism
1. DCTP deaminase, EC 3.5.4.13
   CTP + H+ + H2O => Ammonium + UTP  (cytosol)
   Genes: WP_072510101.1

Glycerolipid metabolism
1. Dihydroxyacetone kinase, EC 2.7.1.29
   ATP + Dihydroxyacetone => ADP + Dihydroxyacetone phosphate + H+  (cytosol)
   Genes: WP_079985988.1
2. D-Glyceraldehyde dehydrogenase, EC 1.2.1.3
   D-Glyceraldehyde + H2O + NAD+ => (R)-Glycerate + 2 H+ + NADH  (cytosol)

Folate biosynthesis
1. Dihydroneopterin aldolase
   Dihydroneopterin => Glycolaldehyde + 2 Amino 4 hydroxy 6 hydroxymethyl 7 8 dihydropteridine  (cytosol)
2. PABB, EC 2.6.1.85
   Chorismate + Ammonium => 4-amino-4-deoxychorismate + H2O  (cytosol)

UTP/CTP de novo Synthesis
1. DHORD3, EC 1.3.3.1
   (S)-Dihydroorotate + Menaquinone 6 <=> Orotate + Menaquinol 6  (cytosol)
   Genes: WP_072509801.1

Riboflavin metabolism
1. GTP cyclohydrolase II
   GTP + 3 H2O => Formate + 2 H+ + Diphosphate + 2 5 Diamino 6 hydroxy 4 5 phosphoribosylamino pyrimidine  (cytosol)
   Genes: WP_072509945.1
2. Diaminohydroxyphosphoribosylaminopyrimidine deaminase
   H+ + H2O + 2 5 Diamino 6 hydroxy 4 5 phosphoribosylamino pyrimidine => 5-Amino-6-(5'-phosphoribosylamino)uracil + Ammonium  (cytosol)
   Genes: WP_079985893.1

Fatty acid activation
1. Fatty acid  CoA ligase  hexadecanoate, EC 6.2.1.3
   ATP + CoA + Hexadecanoate (n-C16:0) => AMP + Palmitoyl-CoA (n-C16:0CoA) + Diphosphate  (cytosol)
   Genes: WP_072509311.1 or WP_072509632.1 or WP_079985851.1

Phosphate and sulfur
1. FMN dependent monooxygenase  ethanesulfonate
   O2 + Ethanesulfonate + Flavin mononucleotide reduced => Acetaldehyde + FMN + H+ + H2O + Sulfite  (cytosol)

Membrane bioenergetics
1. FMN reductase  NADPH dependent
   FMN + H+ + NADPH => NADP+ + Flavin mononucleotide reduced  (cytosol)
   Genes: WP_072509552.1

Glutamate metabolism
1. Glutamate dehydrogenase  NAD, EC 1.4.1.4
   L-Glutamate + H2O + NAD+ => 2-Oxoglutarate + H+ + NADH + Ammonium  (cytosol)
   Genes: WP_072510078.1
2. Glutamate dehydrogenase (NADP), EC 1.4.1.4
   L-Glutamate + H2O + NADP+ <=> 2-Oxoglutarate + H+ + NADPH + Ammonium  (cytosol)
   Genes: WP_072509613.1 or WP_072510078.1

Glyoxylate Metabolism
1. Glycerate kinase, EC 2.7.1.31
   ATP + (R)-Glycerate => 3-Phospho-D-glycerate + ADP + H+  (cytosol)
   Genes: WP_072509310.1

Butanoate metabolism
1. HCO3 equilibration reaction, EC 4.2.1.1
   CO2 + H2O <=> H+ + Bicarbonate  (cytosol)
   Genes: none (spontaneous)

Tyrosine metabolism
1. 2-hydroxyhepta-2,4-diene-1,7-dioate isomerase
   2-Hydroxyhepta-2-4-dienedioate <=> 2-Oxohept-3-ene-1,7-dioate  (cytosol)
   Genes: WP_079985865.1

Glycine, serine, alanine, and threonine metabolism
1. HSDx, EC 1.1.1.3
   L-Homoserine + NAD+ <=> L-Aspartate 4-semialdehyde + H+ + NADH  (cytosol)
   Genes: WP_072510609.1
2. L-allo-Threonine Aldolase, EC 4.1.2.5
   L-Allo-threonine => Acetaldehyde + Glycine  (cytosol)

Amino acids and related molecules
1. Histidinol phosphate transaminase, EC 2.6.1.9
   L-Glutamate + 3-(Imidazol-4-yl)-2-oxopropyl phosphate => 2-Oxoglutarate + H+ + L-Histidinol phosphate  (cytosol)
   Genes: WP_072510447.1

Carbohydrates and related molecules
1. Inositol catabolic reactions  lumped
   ATP + 2-Inosose => ADP + Dihydroxyacetone phosphate + 2 H+ + Malonate semialdehyde  (cytosol)

Starch and sucrose metabolism
1. Alpha glucosidase, EC 3.2.1.20
   H2O + Maltose => 2 D-Glucose  (cytosol)
   Genes: WP_072510033.1

Vitamins and Cofactor Biosynthesis
1. 2C-methyl-D-erythritol 2,4 cyclodiphosphate dehydratase
   2-C-methyl-D-erythritol 2,4-cyclodiphosphate + H+ + Ferredoxin (reduced form 4:2) => 1-hydroxy-2-methyl-2-(E)-butenyl 4-diphosphate + H2O + Ferredoxin (oxidized form 4:2)  (cytosol)
   Genes: WP_079985813.1
2. Phosphopantothenate-cysteine ligase, EC 6.3.2.5
   D-4'-Phosphopantothenate + CTP + L-Cysteine => N-((R)-4-Phosphopantothenoyl)-L-cysteine + CDP + H+ + Phosphate  (cytosol)
   Genes: WP_072509651.1

1 2 Propanediol Catabolism
1. Methylmalonate-semialdehyde dehydrogenase (propanol), EC 1.2.1.87
   CoA + NAD+ + Propanal <=> H+ + NADH + Propanoyl-CoA  (cytosol)
   Genes: WP_072510237.1

Inositol Metabolism
1. Methylmalonate-semialdehyde dehydrogenase (malonic semialdehyde), EC 1.2.1.27
   CoA + Malonate semialdehyde + NAD+ => Acetyl-CoA + CO2 + NADH  (cytosol)
   Genes: WP_072510237.1

Sugar Metabolism
1. MOTS
   Maltoheptaose => Maltooligosyltrehalose  (cytosol)
   Genes: WP_079985855.1
2. MOTH
   H2O + Maltooligosyltrehalose => Maltopentaose + Trehalose  (cytosol)
   Genes: WP_072509689.1

Wood Ljungadhl Pathway
1. 5,10-methylenetetrahydrofolate reductase (Ferredoxin) Electron bifurcating
   H+ + 5,10-Methylenetetrahydrofolate + 2 NADH + Ferredoxin (oxidized form 4:2) <=> 5-Methyltetrahydrofolate + 2 NAD+ + Ferredoxin (reduced form 4:2)  (cytosol)

Energy Metabolism
1. NAD:FAD oxidoreductase
   FADH2 + 2 NAD+ + Ferredoxin (reduced form 4:2) <=> FAD + 2 NADH + Ferredoxin (oxidized form 4:2)  (cytosol)
   Genes: WP_072510065.1 and WP_072510066.1

NAD Metabolism
1. Nicotinate-mononucleotide adenylyltransferase, EC 6.3.5.1
   ATP + Deamino-NAD+ + L-Glutamine + H2O => AMP + L-Glutamate + H+ + NAD+ + Diphosphate  (cytosol)
   Genes: WP_072510585.1

Nicotinate and nicotinamide metabolism
1. NAPRTase, EC 2.4.2.11
   H+ + Nicotinate + 5-Phospho-alpha-D-ribose 1-diphosphate => Nicotinate D-ribonucleotide + Diphosphate  (cytosol)
   Genes: WP_072509532.1

Biomass and maintenance functions
1. Nucleoside-triphosphatase (ATP), EC 3.6.4.9
   ATP + H2O => ADP + H+ + Phosphate  (cytosol)
   Genes: WP_072509217.1 or WP_072509453.1 or WP_072509588.1
2. ATP maintenance requirement, EC 3.6.1.15, 3.6.1.3, 3.6.1.5
   ATP + H2O => ADP + H+ + Phosphate  (cytosol)
   Genes: none (spontaneous)

Nitrite metabolism
1. NTRARz
   Nitrate + Reduced thioredoxin => H2O + Nitrite + Oxidized thioredoxin  (cytosol)
   Genes: WP_072509340.1

Sulfur metabolism
1. PAPSSH, EC 3.6.2.2
   H2O + 3'-Phosphoadenylyl sulfate => 2 H+ + Adenosine 3',5'-bisphosphate + Sulfate  (cytosol)

Fatty Acid Metabolism
1. PLCD
   H2O + Phosphatidyl 1D myo inositol => 1,2-Diacyl-sn-glycerol (dihexadecanoyl, n-C16:0) + H+ + 1D-myo-Inositol 1-phosphate  (cytosol)

Respiration
1. Polyphosphate kinase
   ATP + Diphosphate => ADP + Inorganic triphosphate  (cytosol)
   Genes: WP_072510214.1 or WP_079985929.1
2. Polyphosphate kinase
   ATP + Phosphate => ADP + Diphosphate  (cytosol)
   Genes: WP_072510214.1

CoA Biosynthesis
1. 4'-Phosphopantothenate:L-cysteine ligase, EC 6.3.2.5
   D-4'-Phosphopantothenate + ATP + L-Cysteine => N-((R)-4-Phosphopantothenoyl)-L-cysteine + AMP + H+ + Diphosphate  (cytosol)
   Genes: WP_072509651.1

Nucleotides and nucleic acids
1. Phosphoribosylaminoimidazole synthetase, EC 6.3.3.1
   ATP + 2-(Formamido)-N1-(5-phospho-D-ribosyl)acetamidine => ADP + 5-amino-1-(5-phospho-D-ribosyl)imidazole + H+ + Phosphate  (cytosol)
   Genes: WP_072509606.1

Cofactor Metabolism
1. SHCHCS
   Isochorismate + Succinic semialdehyde => 2-Succinyl-6-hydroxy-2,4-cyclohexadiene-1-carboxylate + Pyruvate  (cytosol)
   Genes: WP_072510683.1

Oxidoreduction of electron transfer metabolites
1. Succinyl-coA reductase (NADPH), EC 1.2.1.76
   H+ + NADPH + Succinyl-CoA <=> CoA + NADP+ + Succinic semialdehyde  (cytosol)

Tryptophan metabolism
1. Tryptophan transaminase, EC 2.6.1.27
   2-Oxoglutarate + L-Tryptophan <=> L-Glutamate + Indolepyruvate  (cytosol)
   Genes: WP_072510419.1 or WP_072510455.1

Aminosugar metabolism
1. UDP-N-acetyl-D-glucosamine 2-epimerase (Hydrolysis), EC 5.1.3.7
   H2O + UDP-N-acetyl-D-glucosamine => N-Acetyl-D-mannosamine + H+ + UDP  (cytosol)
   Genes: WP_072510220.1